L-valine biosynthesis in Novosphingobium aromaticivorans DSM 12444

Class: Amino-acid biosynthesis. Proteins placed by automatic annotation (unreviewed entries).

Sub-pathway: L-valine from pyruvate
Step 1 of 4: acetolactate synthase (EC 2.2.1.6). Genes: Saro_2262 (Q2G624), Saro_2261 (Q2G625)
  2 pyruvate + H(+) = (2S)-2-acetolactate + CO2 [RHEA:25249]
Step 4 of 4: branched-chain-amino-acid transaminase (EC 2.6.1.42). Genes: Saro_2671 (Q2G4W6)
  L-isoleucine + 2-oxoglutarate = (S)-3-methyl-2-oxopentanoate + L-glutamate [RHEA:24801]
  L-valine + 2-oxoglutarate = 3-methyl-2-oxobutanoate + L-glutamate [RHEA:24813]
  L-leucine + 2-oxoglutarate = 4-methyl-2-oxopentanoate + L-glutamate [RHEA:18321]
